(R)-pantothenate biosynthesis in Mycobacterium gastri

Class: Cofactor biosynthesis. Proteins placed by automatic annotation (unreviewed entries).

Sub-pathway: (R)-pantoate from 3-methyl-2-oxobutanoate
Step 1 of 2: 3-methyl-2-oxobutanoate hydroxymethyltransferase (EC 2.1.2.11). Genes: panB (AWC07_10715, A0A1X1VCG3)
  (6R)-5,10-methylene-5,6,7,8-tetrahydrofolate + 3-methyl-2-oxobutanoate + H2O = 2-dehydropantoate + (6S)-5,6,7,8-tetrahydrofolate [RHEA:11824]
Step 2 of 2: 2-dehydropantoate 2-reductase (EC 1.1.1.169). Genes: AWC07_11705 (A0A1X1VAG1), AWC07_24910 (A0A1X1VXM2)
  (R)-pantoate + NADP(+) = 2-dehydropantoate + NADPH + H(+) [RHEA:16233]

Sub-pathway: beta-alanine from L-aspartate
Step 1 of 1: aspartate 1-decarboxylase (EC 4.1.1.11). Genes: panD (AWC07_03800, A0A1X1VTQ1)
  L-aspartate + H(+) = beta-alanine + CO2 [RHEA:19497]

Sub-pathway: (R)-pantothenate from (R)-pantoate and beta-alanine
Step 1 of 1: pantoate--beta-alanine ligase (AMP-forming) (EC 6.3.2.1). Genes: panC (AWC07_03805, A0A1X1VTR8)
  (R)-pantoate + beta-alanine + ATP = (R)-pantothenate + AMP + diphosphate + H(+) [RHEA:10912]
